Glycolysis in Apilactobacillus kunkeei DSMZ 12361

Genome GCF_019575995.1 (Bacilli); 7 of 18 orthologous groups present.

- Pgi, Glucose-6-phosphate isomerase (COG0166; EC 5.3.1.9): K2W83_RS00700 (WP_054449575.1, 451 aa)
  alpha-D-glucose 6-phosphate = beta-D-fructose 6-phosphate
- TpiA, Triosephosphate isomerase (COG0149; EC 5.3.1.1): K2W83_RS02090 (WP_054449766.1, 253 aa)
  D-glyceraldehyde 3-phosphate = dihydroxyacetone phosphate
- GapA, Glyceraldehyde-3-phosphate dehydrogenase (COG0057; EC 1.2.1.12): K2W83_RS02080 (WP_054449765.1, 337 aa)
  D-glyceraldehyde 3-phosphate + phosphate + NAD(+) = (2R)-3-phospho-glyceroyl phosphate + NADH + H(+)
- Pgk, 3-phosphoglycerate kinase (COG0126; EC 2.7.2.3): K2W83_RS02085 (WP_034531954.1, 404 aa)
  (2R)-3-phosphoglycerate + ATP = (2R)-3-phospho-glyceroyl phosphate + ADP
- GpmA, Phosphoglycerate mutase, BPG-dependent (COG0588; EC 5.4.2.11): K2W83_RS01355 (WP_034532690.1, 230 aa), K2W83_RS01765 (WP_054449733.1, 222 aa)
  (2R)-2-phosphoglycerate = (2R)-3-phosphoglycerate
- Eno, Enolase (COG0148; EC 4.2.1.11): K2W83_RS02095 (WP_034531957.1, 439 aa)
  (2R)-2-phosphoglycerate = phosphoenolpyruvate + H2O
- PykF, Pyruvate kinase (COG0469; EC 2.7.1.40): K2W83_RS03950 (WP_054450087.1, 586 aa)
  pyruvate + ATP = phosphoenolpyruvate + ADP + H(+)
Not found in this genome: Glk (COG0837), Hxk (COG5026), OxdD (COG2140), PfkA (COG0205), RbsK (COG0524), Pfk2 (COG4809), Fba (COG0191), Fba1 (COG3588), FbaB (COG1830), GpmI (COG0696), ApgM (COG3635)
